Menaquinone biosynthesis in Glycomyces terrestris

Class: Quinol/quinone metabolism. Proteins placed by automatic annotation (unreviewed entries).

Sub-pathway: menaquinol from 1,4-dihydroxy-2-naphthoate
Step 2 of 2: demethylmenaquinone methyltransferase (EC 2.1.1.163). Genes: menG (EIW28_11025, A0A426UXB3)
  a 2-demethylmenaquinol + S-adenosyl-L-methionine = a menaquinol + S-adenosyl-L-homocysteine + H(+) [RHEA:42640]

Not placed at a step:
Member: futalosine hydrolase (EC 3.2.2.26). Genes: mqnB (EIW28_22760, A0A426US12)
  futalosine + H2O = dehypoxanthine futalosine + hypoxanthine [RHEA:25904]
Member: aminodeoxyfutalosine synthase (EC 2.5.1.120). Genes: mqnE (EIW28_21960, A0A426USG9)
  3-[(1-carboxyvinyl)-oxy]benzoate + S-adenosyl-L-methionine + H2O = 6-amino-6-deoxyfutalosine + hydrogencarbonate + L-methionine + H(+) [RHEA:33075]
Member: cyclic dehypoxanthinyl futalosine synthase (EC 1.21.98.1). Genes: mqnC (EIW28_21990, A0A426USN1)
  dehypoxanthine futalosine + S-adenosyl-L-methionine = cyclic dehypoxanthinylfutalosinate + 5'-deoxyadenosine + L-methionine + H(+) [RHEA:33083]
Member: 5,8-dihydroxy-2-naphthoate synthase (EC 4.1.99.29). Genes: mqnD (EIW28_22755, A0A426USA4)
  cyclic dehypoxanthinylfutalosinate = 1,4-dihydroxy-6-naphthoate + dihydroxyacetone [RHEA:33087]
Member: chorismate dehydratase (EC 4.2.1.151). Genes: mqnA (EIW28_21980, A0A426USK2)
  chorismate = 3-[(1-carboxyvinyl)-oxy]benzoate + H2O [RHEA:40051]
